Isopentenyl diphosphate biosynthesis via mevalonate pathway in Metschnikowia bicuspidata

Class: Isoprenoid biosynthesis. Proteins placed by automatic annotation (unreviewed entries).

Sub-pathway: isopentenyl diphosphate from (R)-mevalonate
Step 1 of 3: mevalonate kinase (EC 2.7.1.36). Genes: METBISCDRAFT_17734 (A0A4P9ZAM1)
  (R)-mevalonate + ATP = (R)-5-phosphomevalonate + ADP + H(+) [RHEA:17065]
Step 2 of 3: phosphomevalonate kinase (EC 2.7.4.2). Genes: METBISCDRAFT_20098 (A0A4P9Z811)
  (R)-5-phosphomevalonate + ATP = (R)-5-diphosphomevalonate + ADP [RHEA:16341]
Step 3 of 3: diphosphomevalonate decarboxylase (EC 4.1.1.33). Genes: METBISCDRAFT_30281 (A0A4P9ZES4)
  (R)-5-diphosphomevalonate + ATP = isopentenyl diphosphate + ADP + CO2 + phosphate [RHEA:23732]
